Phospholipid metabolism in Thermocrinis minervae

Class: Lipid metabolism. Proteins placed by automatic annotation (unreviewed entries).

Member: acyl phosphate:glycerol-3-phosphate acyltransferase (EC 2.3.1.275). Genes: plsY (SAMN05444391_1180, A0A1M6SV41)
  an acyl phosphate + sn-glycerol 3-phosphate = a 1-acyl-sn-glycero-3-phosphate + phosphate [RHEA:34075]
Member: phosphate acyltransferase (EC 2.3.1.274). Genes: plsX (SAMN05444391_0295, A0A1M6QMD9)
  a fatty acyl-[ACP] + phosphate = an acyl phosphate + holo-[ACP] [RHEA:42292]
